One subsystem of EMBL GEMs Atopobacter phocae ATCC BAA 285, a genome-scale metabolic model of Atopobacter phocae ATCC BAA 285: 4 reactions.
The model file names no subsystems; reactions are grouped by the subsystem or pathway that their identifiers have in BiGG, VMH, KEGG or MetaCyc, so a group may be only a fragment of its pathway.

reaction | equation | compartment | EC | gene rule | PMID
Murein D,D-endopeptidase (murein4px4p) (periplasm) | H2O + Two disacharide linked murein units, tetrapeptide corsslinked tetrapeptide (A2pm->D-ala) (middle of chain) → Two linked disacharide tetrapeptide murein units (uncrosslinked, middle of chain) | periplasm | - | - | -
Murein lytic transglycosylase (murein4p3p) (periplasm) | Two linked disacharide tetrapeptide and tripeptide murein units (uncrosslinked, middle of chain) → N-Acetyl-D-glucosamine(anhydrous)N-Acetylmuramyl-tripeptide + N-Acetyl-D-glucosamine(anhydrous)N-Acetylmuramyl-tetrapeptide | periplasm | - | - | -
N-Acetyl-D-glucosamine(anhydrous)N-Acetylmuramyl-tripeptide amidase (periplasm) | N-Acetyl-D-glucosamine(anhydrous)N-Acetylmuramyl-tripeptide + H2O → L-alanine-D-glutamate-meso-2,6-diaminoheptanedioate + N-Acetyl-D-glucosamine(anhydrous)N-Acetylmuramic acid | periplasm | - | - | -
N-Acetyl-D-glucosamine(anhydrous)N-Acetylmuramyl-tetrapeptide amidase (periplasm) | N-Acetyl-D-glucosamine(anhydrous)N-Acetylmuramyl-tetrapeptide + H2O → L-alanine-D-glutamate-meso-2,6-diaminoheptanedioate-D-alanine + N-Acetyl-D-glucosamine(anhydrous)N-Acetylmuramic acid | periplasm | - | - | -

Subsystem: Murein Recycling